Entner-Doudoroff pathway in Halioglobus maricola IMCC14385

Genome GCF_009388985.1 (Gammaproteobacteria); 1 of 1 orthologous groups present.

- Eda, 2-keto-3-deoxy-6-phosphogluconate aldolase (COG0800; EC 4.1.2.14): EY643_RS13465 (WP_153239722.1, 205 aa)
